N-acetylneuraminate degradation in Listeria booriae

Class: Amino-sugar metabolism. Proteins placed by automatic annotation (unreviewed entries).

Sub-pathway: D-fructose 6-phosphate from N-acetylneuraminate
Step 3 of 5: N-acylglucosamine-6-phosphate 2-epimerase (EC 5.1.3.9). Genes: nanE (EP57_13115, A0A099W2A8)
  an N-acyl-D-glucosamine 6-phosphate = an N-acyl-D-mannosamine 6-phosphate [RHEA:23932]
Step 5 of 5: glucosamine-6-phosphate deaminase (EC 3.5.99.6). Genes: nagB (EP57_09275, A0A099W7I7)
  alpha-D-glucosamine 6-phosphate + H2O = beta-D-fructose 6-phosphate + NH4(+) [RHEA:12172]
